A KEGG organism pathway
Organism: Thermoanaerobacter sp. X514 (Prokaryotes > Bacteria > Clostridia > Thermoanaerobacter)
Projected from a reference pathway through KEGG orthologs, so not all of it need apply to this organism.

Reactions
- L-Methionine => S-Adenosyl-L-methionine. Orthophosphate + Diphosphate + S-Adenosyl-L-methionine <=> ATP + L-Methionine + H2O (R00177, EC 2.5.1.6). Catalysed by S-adenosylmethionine synthetase: Teth514_0445, Teth514_1243.
- 3-Dehydroshikimate => 3,5-Dehydroshikimate. 3-Dehydroshikimate + NADP+ <=> 3,5-Dehydroshikimate + NADPH + H+ (R12885, EC 1.1.1.25). Catalysed by shikimate dehydrogenase: Teth514_1503.

The pathway described above: Biosynthesis of various plant secondary metabolites - Thermoanaerobacter sp. X514
KEGG pathway tex00999
Class: Metabolism > Biosynthesis of other secondary metabolites
